NAD(+) biosynthesis in Rouxiella badensis

Class: Cofactor biosynthesis. Proteins placed by automatic annotation (unreviewed entries).

Sub-pathway: iminoaspartate from L-aspartate (oxidase route)
Step 1 of 1: L-aspartate oxidase (EC 1.4.3.16). Genes: BS640_15405 (A0A1X0WCX2)
  L-aspartate + O2 = iminosuccinate + H2O2 [RHEA:25876]

Sub-pathway: nicotinate D-ribonucleotide from nicotinate
Step 1 of 1: nicotinate phosphoribosyltransferase (EC 6.3.4.21). Genes: pncB (BS640_17350, A0A1X0WBZ8)
  5-phospho-alpha-D-ribose 1-diphosphate + nicotinate + ATP + H2O = nicotinate beta-D-ribonucleotide + ADP + phosphate + diphosphate [RHEA:36163]

Sub-pathway: deamido-NAD(+) from nicotinate D-ribonucleotide
Step 1 of 1: nicotinate-nucleotide adenylyltransferase (EC 2.7.7.18). Genes: nadD (BS640_01190, A0A1X0WLA7)
  nicotinate beta-D-ribonucleotide + ATP + H(+) = deamido-NAD(+) + diphosphate [RHEA:22860]

Sub-pathway: NAD(+) from deamido-NAD(+) (ammonia route)
Step 1 of 1: NAD(+) synthase (EC 6.3.1.5). Genes: nadE (BS640_19800, A0A1X0WAL1)
  deamido-NAD(+) + NH4(+) + ATP = AMP + diphosphate + NAD(+) + H(+) [RHEA:21188]

Sub-pathway: quinolinate from iminoaspartate
Step 1 of 1: quinolinate synthase (EC 2.5.1.72). Genes: nadA (BS640_00810, A0A1X0WLA4)
  iminosuccinate + dihydroxyacetone phosphate = quinolinate + phosphate + 2 H2O + H(+) [RHEA:25888]

Not placed at a step:
Other members. Genes: BS640_01945 (A0A1X0WKJ4)
